Organism: Rattus norvegicus (translated from human by orthology)
Modification: phosphorylation
Evidence: text mining, prediction, high-throughput screens or automatic expansion of pathway diagrams; not curated as such by hand; the effect may be indirect

Proteins and sites reported downstream:
1. Prkcd: Thr505 [REACH; PMID 15522211]

Upstream protein: Spnl2